tumor necrosis factor mediated signaling pathway
Pan paniscus, Rat Genome Database Pathway Ontology annotations

Tumor necrosis factor (Tnf) signaling plays pivotal roles in immunity, cell proliferation, differentiation and apoptosis by activating several pathways. NF-kB is a major pathway activated by Tnf; others include JNK and P38 MAPK. Through receptor-associated adapters, Tnf elicits apoptosis via the extrinsic pathway. Deregulation of Tnf signaling has been implicated in a great number of human diseases - cerebral malaria, cancer and multiple sclerosis are a few examples.

Identifier: PW:0000233
Parent terms: is a extrinsic apoptotic pathway; is a tumor necrosis factor superfamily mediated signaling pathway; is a pro-inflammatory cytokine mediated pathway
Evidence codes: ISO sequence orthology

Genes annotated directly (27):
- ADAM17 (ADAM metallopeptidase domain 17): ISO from PID; ISO PMID:12655295
- BAG4 (BAG cochaperone 4): ISO from PID; ISO PMID:12655295
- BIRC2 (baculoviral IAP repeat containing 2): ISO from PID; ISO PMID:23085193
- BIRC3 (baculoviral IAP repeat containing 3): ISO from PID; ISO PMID:23085193
- CHUK (component of inhibitor of nuclear factor kappa B kinase complex): ISO from PID; ISO PMID:12655295
- CYLD (CYLD lysine 63 deubiquitinase): ISO from PID; ISO PMID:21119682
- FADD (Fas associated via death domain): ISO from PID; ISO PMID:12655295
- IKBKB (inhibitor of nuclear factor kappa B kinase subunit beta): ISO from PID; ISO PMID:12655295
- IKBKG (inhibitor of nuclear factor kappa B kinase regulatory subunit gamma): ISO from PID; ISO PMID:12655295
- ITCH (itchy E3 ubiquitin protein ligase): ISO PMID:21119682
- MAP3K7 (mitogen-activated protein kinase kinase kinase 7): ISO from PID; ISO PMID:21135871
- RBCK1 (RANBP2-type and C3HC4-type zinc finger containing 1): ISO PMID:23085193
- RIPK1 (receptor interacting serine/threonine kinase 1): ISO from PID; ISO PMID:12655295
- RNF11 (ring finger protein 11): ISO PMID:21119682
- RNF31 (ring finger protein 31): ISO PMID:23085193
- SHARPIN (SHANK associated RH domain interactor): ISO PMID:23085193
- TAB1 (TGF-beta activated kinase 1 (MAP3K7) binding protein 1): ISO from PID; ISO PMID:21135871
- TAB2 (TGF-beta activated kinase 1 (MAP3K7) binding protein 2): ISO from PID; ISO PMID:21135871
- TAB3 (TGF-beta activated kinase 1 (MAP3K7) binding protein 3): ISO PMID:21135871
- TAX1BP1 (Tax1 binding protein 1): ISO PMID:21119682
- TNF (tumor necrosis factor): ISO from PID; ISO PMID:12655295
- TNFAIP3 (TNF alpha induced protein 3): ISO from PID; ISO PMID:21119682
- TNFRSF1A (TNF receptor superfamily member 1A): ISO from PID; ISO PMID:12655295; ISO PMID:20967881
- TNFRSF1B (TNF receptor superfamily member 1B): ISO from PID; ISO PMID:12655295
- TRADD (TNFRSF1A associated via death domain): ISO from PID; ISO PMID:12655295
- TRAF2 (TNF receptor associated factor 2): ISO from PID; ISO PMID:12655295; ISO PMID:20967881
- TRAF5 (TNF receptor associated factor 5): ISO PMID:23085193

Genes annotated directly: ISO from PID (26):
MAP4K2, NFKB1, RFFL, SQSTM1, TXN, SMPD1, TNIK, TRAF1, MAP3K3, CASP8, CAV1, MAP4K3, SMPD2, NSMAF, MAP4K4, STAT1, MAP3K5, RACK1, NRK, PRKCI, RELA, MAP3K1, PRKCZ, MADD, MAP4K5,
MAP2K7
